Organism: Manihot esculenta
Source: MapMan bin assignment (MapMan store resource 540)

Class I interference-sensitive pathway (17):
- LOC110619970 (serine/threonine-protein phosphatase 4 regulatory subunit 2-A)
- LOC110612403 (serine/threonine-protein phosphatase 4 regulatory subunit 3A)
- manes.02g199100
- LOC110608768 (protein PARTING DANCERS)
- LOC110618091 (pachytene checkpoint protein 2 homolog)
- LOC110601481 (serine/threonine-protein phosphatase 4 regulatory subunit 3)
- LOC110629185 (DNA mismatch repair protein MSH4)
- LOC110629687 (TPR repeat-containing protein ZIP4)
- LOC110609120 (DNA mismatch repair protein MLH3)
- LOC110606344 (synaptonemal complex protein 2)
- LOC110619638 (uncharacterized LOC110619638)
- LOC110617067 (protein SHORTAGE IN CHIASMATA 1)
- LOC110611122 (E3 ubiquitin-protein ligase CCNB1IP1 homolog)
- LOC110605376 (DExH-box ATP-dependent RNA helicase DExH17)
- LOC110611753 (DNA mismatch repair protein MSH5)
- LOC110601447 (E3 ubiquitin-protein ligase CCNB1IP1 homolog)
- LOC110612339 (serine/threonine-protein phosphatase PP-X isozyme 2)

Class II interference-insensitive pathway (7):
- LOC110600079 (single-strand DNA endonuclease 1)
- LOC110612999 (crossover junction endonuclease MUS81)
- LOC110615873 (flap endonuclease GEN-like 1)
- LOC110617447 (uncharacterized ATP-dependent helicase YprA)
- LOC110627871 (crossover junction endonuclease EME1B)
- manes.05g194700
- manes.09g075000

RTR Holliday junction dissolution complex (3):
- LOC110617028 (recQ-mediated genome instability protein 1)
- LOC110623989 (ATP-dependent DNA helicase Q-like 4A)
- LOC110613275 (uncharacterized LOC110613275)

FANCM-MHF DNA remodeling complex (3):
LOC110600447 LOC110605839 LOC110617514

FIGL1-FLIP regulator complex (2):
- LOC110601244 (uncharacterized LOC110601244)
- LOC110601275 (ATPase family AAA domain-containing protein FIGL1)

MapMan bin: Cell division > meiotic recombination > meiotic crossover
Identifier: 13.3.5
Parent bin: Cell division > meiotic recombination
Child terms with annotated genes: Cell division > meiotic recombination > meiotic crossover > class I interference-sensitive crossover pathway (17); Cell division > meiotic recombination > meiotic crossover > class II interference-insensitive crossover pathway (7); Cell division > meiotic recombination > meiotic crossover > RTR Holliday junction dissolution complex (3); Cell division > meiotic recombination > meiotic crossover > FANCM-MHF DNA remodeling complex (3); Cell division > meiotic recombination > meiotic crossover > FIGL1-FLIP meiotic crossover regulator complex (2)
